A KEGG organism pathway
Organism: Streptococcus lactarius (Prokaryotes > Bacteria > Bacilli > Streptococcus)
The steps and any description are KEGG's general ones. This genome's genes are matched to them by orthology.

Reaction sequence 1
(1) Acetyl-CoA <=> Acetyl phosphate. Acetyl-CoA + Orthophosphate <=> CoA + Acetyl phosphate (R00230, EC 2.3.1.8). Catalysed by phosphate acetyltransferase: pta (J4854_05610).
(2) Acetyl phosphate <=> Acetate. ATP + Acetate <=> ADP + Acetyl phosphate (R00315, EC 2.7.2.1). Catalysed by acetate kinase: J4854_01175.

Further reactions
* Acetyl-CoA => Malonyl-CoA. ATP + Acetyl-CoA + HCO3- <=> ADP + Orthophosphate + Malonyl-CoA (R00742, EC 6.4.1.2). Catalysed by acetyl-CoA carboxylase, biotin carboxylase subunit: accC (J4854_02335); acetyl-CoA carboxylase carboxyl transferase subunit alpha: J4854_02345; acetyl-CoA carboxylase carboxyl transferase subunit beta: J4854_02340; acetyl-CoA carboxylase biotin carboxyl carrier protein: J4854_02325.
* Phosphoenolpyruvate => Oxaloacetate. Orthophosphate + Oxaloacetate <=> H2O + Phosphoenolpyruvate + CO2 (R00345, EC 4.1.1.31). Catalysed by phosphoenolpyruvate carboxylase: ppc (J4854_07455).
* Formate + Tetrahydrofolate => 10-Formyltetrahydrofolate. Tetrahydrofolate + Formate + ATP <=> ADP + Orthophosphate + 10-Formyltetrahydrofolate (R00943, EC 6.3.4.3). Catalysed by formate--tetrahydrofolate ligase: J4854_05645.
* 10-Formyltetrahydrofolate => 5,10-Methenyltetrahydrofolate. 5,10-Methenyltetrahydrofolate + H2O <=> 10-Formyltetrahydrofolate + H+ (R01655, EC 3.5.4.9). Catalysed by methylenetetrahydrofolate dehydrogenase (NADP+) / methenyltetrahydrofolate cyclohydrolase: J4854_03150.
* 5,10-Methenyltetrahydrofolate => 5,10-Methylenetetrahydrofolate. 5,10-Methylenetetrahydrofolate + NADP+ <=> 5,10-Methenyltetrahydrofolate + NADPH (R01220, EC 1.5.1.5). Catalysed by methylenetetrahydrofolate dehydrogenase (NADP+) / methenyltetrahydrofolate cyclohydrolase: J4854_03150.
* 5,10-Methylenetetrahydrofolate => 5-Methyltetrahydrofolate. 5-Methyltetrahydrofolate + NAD+ <=> 5,10-Methylenetetrahydrofolate + NADH + H+ (R07168, EC 1.5.1.54). Catalysed by methylenetetrahydrofolate reductase (NADH): metF (J4854_08755).

Name of this pathway: Carbon fixation pathways in prokaryotes - Streptococcus lactarius
KEGG pathway slat00720
Class: Metabolism > Energy metabolism

Modules complete in this genome
* Phosphate acetyltransferase-acetate kinase pathway, acetyl-CoA => acetate (M00579)
